# Multi-process regulation > ppGpp (hyperphosphorylated guanylate) signalling > bifunctional ppGpp synthetase and hydrolase (RSH)

Organism: Coffea canephora
Source: MapMan bin assignment (PLAZA 5.0)

Genes assigned to this bin (1):
- Cc04_g01270

Identifier: 27.13.2
Parent bin: Multi-process regulation > ppGpp (hyperphosphorylated guanylate) signalling
